DTTP biosynthesis in Pedobacter ginsengisoli

Class: Pyrimidine metabolism. Proteins placed by automatic annotation (unreviewed entries).

Member: thymidylate synthase (EC 2.1.1.45). Genes: thyA (CPT03_01485, A0A2D1U0V3)
  dUMP + (6R)-5,10-methylene-5,6,7,8-tetrahydrofolate = 7,8-dihydrofolate + dTMP [RHEA:12104]
